Organism: Lentibacillus halodurans. Proteins placed by automatic annotation (unreviewed entries).

Sub-pathway: D-ribose 5-phosphate from beta-D-ribopyranose
Step 1 of 2: D-ribose pyranase (EC 5.4.99.62). Genes: rbsD (SAMN04488072_107149, A0A1I0YG93)
  beta-D-ribopyranose = beta-D-ribofuranose [RHEA:25432]
Step 2 of 2: ribokinase (EC 2.7.1.15). Genes: rbsK (SAMN04488072_107148, A0A1I0YHD8)
  D-ribose + ATP = D-ribose 5-phosphate + ADP + H(+) [RHEA:13697]

Not placed at a step:
Member: deoxyribokinase (EC 2.7.1.229); tagatose-6-phosphate kinase (EC 2.7.1.144). Genes: deoK (SAMN04488072_107123, A0A1I0YG77)
  2-deoxy-D-ribose + ATP = 2-deoxy-D-ribose 5-phosphate + ADP + H(+) [RHEA:30871]
  D-tagatofuranose 6-phosphate + ATP = D-tagatofuranose 1,6-bisphosphate + ADP + H(+) [RHEA:12420]

Pathway: D-ribose degradation (carbohydrate metabolism) in Lentibacillus halodurans.
